EMBL GEMs Paenibacillus macerans 8244: Nucleotides and nucleic acids
Organism: Paenibacillus macerans 8244
13 reactions and 8 genes.
The model file names no subsystems; reactions are grouped by the subsystem or pathway that their identifiers have in BiGG, VMH, KEGG or MetaCyc, so a group may be only a fragment of its pathway.

1. 3  nucleotidase  3  AMP, EC 3.1.3.6
   H2O + 3'-AMP → Adenosine + Phosphate  (cytosol)
   Genes: DYE26_RS24475 [WP_036627283_1]

2. 3  nucleotidase  3  UMP, EC 3.1.3.6
   H2O + 3'-UMP → Phosphate + Uridine  (cytosol)
   Genes: DYE26_RS24475 [WP_036627283_1]

3. 3  nucleotidase  3  cMP, EC 3.1.3.6
   H2O + 3'-cmp → Cytidine + Phosphate  (cytosol)
   Genes: DYE26_RS24475 [WP_036627283_1]

4. 3  nucleotidase  guanosine 3  phosphate, EC 3.1.3.6
   H2O + 3'-GMP → Guanosine + Phosphate  (cytosol)
   Genes: DYE26_RS24475 [WP_036627283_1]

5. Deoxycytidine kinase, EC 2.7.1.145, 2.7.1.213, 2.7.1.74
   ATP + Deoxycytidine → ADP + DCMP + H+  (cytosol)
   Genes: DYE26_RS27045 [WP_036619417_1]

6. Deoxyinosine kinase
   ATP + Deoxyinosine → ADP + DIMP  (cytosol)
   Genes: DYE26_RS27040 [WP_036619416_1]

7. NAD kinase  GTP, EC 2.7.1.23
   GTP + NAD+ → GDP + H+ + NADP+  (cytosol)
   Genes: DYE26_RS28870 [WP_036627564_1]

8. NAD kinase  dATP, EC 2.7.1.23
   DATP + NAD+ → DADP + H+ + NADP+  (cytosol)
   Genes: DYE26_RS28870 [WP_036627564_1]

9. NAD kinase  dGTP, EC 2.7.1.23
   DGTP + NAD+ → DGDP + H+ + NADP+  (cytosol)
   Genes: DYE26_RS28870 [WP_036627564_1]

10. NAD kinase  dCTP, EC 2.7.1.23
   DCTP + NAD+ → DCDP + H+ + NADP+  (cytosol)
   Genes: DYE26_RS28870 [WP_036627564_1]

11. NAD kinase  dTTP, EC 2.7.1.23
   DTTP + NAD+ → DTDP + H+ + NADP+  (cytosol)
   Genes: DYE26_RS28870 [WP_036627564_1]

12. Phosphoribosylformylglycinamidine synthase, EC 6.3.5.3
   ATP + N2-Formyl-N1-(5-phospho-D-ribosyl)glycinamide + L-Glutamine + H2O → ADP + 2-(Formamido)-N1-(5-phospho-D-ribosyl)acetamidine + L-Glutamate + 2 H+ + Phosphate  (cytosol)
   Genes: purL [WP_036625846_1] and purQ [WP_036625848_1] and purS [WP_036625850_1]

13. Phosphoribosylaminoimidazole synthetase, EC 6.3.3.1
   ATP + 2-(Formamido)-N1-(5-phospho-D-ribosyl)acetamidine → ADP + 5-amino-1-(5-phospho-D-ribosyl)imidazole + H+ + Phosphate  (cytosol)
   Genes: purM [WP_036625842_1]